Glycolysis in Salinigranum rubrum GX10

Genome GCF_002906575.1 (Euryarchaeota); 11 of 18 orthologous groups present.

- OxdD, Oxalate decarboxylase/archaeal phosphoglucose isomerase (COG2140; EC 5.3.1.9): C2R22_RS20555 (WP_103427428.1, 135 aa)
  alpha-D-glucose 6-phosphate = beta-D-fructose 6-phosphate
- RbsK, 6-phosphofructokinase, ribokinase family (COG0524; EC 2.7.1.11): C2R22_RS02605 (WP_103424278.1, 319 aa), C2R22_RS07665 (WP_103425235.1, 322 aa), C2R22_RS08980 (WP_103425453.1, 309 aa), C2R22_RS15095 (WP_103426488.1, 377 aa), C2R22_RS16095 (WP_103426663.1, 315 aa)
  beta-D-fructose 6-phosphate + ATP = beta-D-fructose 1,6-bisphosphate + ADP + H(+)
- Pfk2, ADP-dependent 6-phosphofructokinase (COG4809; EC 2.7.1.146): C2R22_RS19425 (WP_103427232.1, 444 aa)
  beta-D-fructose 6-phosphate + ADP = beta-D-fructose 1,6-bisphosphate + AMP + H(+)
- Fba, Fructose bisphosphate aldolase, class II (COG0191; EC 4.1.2.13): C2R22_RS00810 (WP_103427521.1, 332 aa), C2R22_RS08440 (WP_103425368.1, 330 aa)
  beta-D-fructose 1,6-bisphosphate = D-glyceraldehyde 3-phosphate + dihydroxyacetone phosphate
- FbaB, Fructose bisphosphate aldolase, class IA (COG1830; EC 4.1.2.13): C2R22_RS04740 (WP_103424740.1, 272 aa), C2R22_RS15175 (WP_103426501.1, 279 aa)
  beta-D-fructose 1,6-bisphosphate = D-glyceraldehyde 3-phosphate + dihydroxyacetone phosphate
- TpiA, Triosephosphate isomerase (COG0149; EC 5.3.1.1): C2R22_RS08295 (WP_103425339.1, 214 aa)
  D-glyceraldehyde 3-phosphate = dihydroxyacetone phosphate
- GapA, Glyceraldehyde-3-phosphate dehydrogenase (COG0057; EC 1.2.1.12): C2R22_RS02160 (WP_103424140.1, 353 aa), C2R22_RS02170 (WP_103424143.1, 349 aa)
  D-glyceraldehyde 3-phosphate + phosphate + NAD(+) = (2R)-3-phospho-glyceroyl phosphate + NADH + H(+)
- Pgk, 3-phosphoglycerate kinase (COG0126; EC 2.7.2.3): C2R22_RS02165 (WP_103424142.1, 401 aa)
  (2R)-3-phosphoglycerate + ATP = (2R)-3-phospho-glyceroyl phosphate + ADP
- GpmI, Phosphoglycerate mutase, BPG-independent (COG0696; EC 5.4.2.12): C2R22_RS14325 (WP_103426359.1, 504 aa)
  (2R)-2-phosphoglycerate = (2R)-3-phosphoglycerate
- Eno, Enolase (COG0148; EC 4.2.1.11): C2R22_RS11450 (WP_103425875.1, 399 aa)
  (2R)-2-phosphoglycerate = phosphoenolpyruvate + H2O
- PykF, Pyruvate kinase (COG0469; EC 2.7.1.40): C2R22_RS05345 (WP_103424841.1, 593 aa)
  pyruvate + ATP = phosphoenolpyruvate + ADP + H(+)
Not found in this genome: Glk (COG0837), Hxk (COG5026), Pgi (COG0166), PfkA (COG0205), Fba1 (COG3588), GpmA (COG0588), ApgM (COG3635)
